Streptomycin biosynthesis - Sutcliffiella horikoshii
KEGG pathway bhk00521
Organism: Sutcliffiella horikoshii (Prokaryotes > Bacteria > Bacilli > Sutcliffiella)
Projected from a reference pathway through KEGG orthologs, so not all of it need apply to this organism.
Class: Metabolism > Biosynthesis of other secondary metabolites

## dTDP-L-Rha biosynthesis, Glc-1P => dTDP-L-Rha (module M00793, complete in this genome)
1) D-Glucose 1-phosphate => dTDP-glucose. dTTP + D-Glucose 1-phosphate <=> Diphosphate + dTDP-glucose (R02328, EC 2.7.7.24). Catalysed by glucose-1-phosphate thymidylyltransferase: B4U37_20060.
2) dTDP-glucose => dTDP-4-oxo-6-deoxy-D-glucose. dTDP-glucose <=> dTDP-4-oxo-6-deoxy-D-glucose + H2O (R06513, EC 4.2.1.46). Catalysed by dTDP-glucose 4,6-dehydratase: B4U37_20045.
3) dTDP-4-oxo-6-deoxy-D-glucose <=> dTDP-4-dehydro-beta-L-rhamnose (R06514, EC 5.1.3.13). Catalysed by dTDP-4-dehydrorhamnose 3,5-epimerase: B4U37_20055.
4) dTDP-4-dehydro-beta-L-rhamnose => dTDP-L-rhamnose. dTDP-L-rhamnose + NADP+ <=> dTDP-4-dehydro-beta-L-rhamnose + NADPH + H+ (R02777, EC 1.1.1.133). Catalysed by dTDP-4-dehydrorhamnose reductase: B4U37_20050.

## Further reactions
* D-Glucose 1-phosphate <=> D-Glucose 6-phosphate (R08639, EC 5.4.2.2). Catalysed by phosphoglucomutase: B4U37_05815.
* 1D-myo-Inositol 3-phosphate => myo-Inositol. 1D-myo-Inositol 3-phosphate + H2O <=> myo-Inositol + Orthophosphate (R01187, EC 3.1.3.25). Catalysed by myo-inositol-1(or 4)-monophosphatase: B4U37_09140.
* D-Glucose => D-Glucose 6-phosphate. ATP + D-Glucose <=> ADP + D-Glucose 6-phosphate (R00299, EC 2.7.1.2). Catalysed by glucokinase: B4U37_14910.

## Modules complete in this genome
* dTDP-L-Rha biosynthesis, Glc-1P => dTDP-L-Rha (M00793)
